EMBL GEMs Mycobacterium koreense KCTC 19819, a genome-scale metabolic model of Mycobacterium koreense KCTC 19819: subsystems with one or two reactions
The model file names no subsystems; reactions are grouped by the subsystem or pathway that their identifiers have in BiGG, VMH, KEGG or MetaCyc, so a group may be only a fragment of its pathway.

Benzoate degradation
- CoA + 3-Oxoadipyl-CoA -> Acetyl-CoA + Succinyl-CoA in the cytosol. 3-oxoadipyl-CoA thiolase (EC 2.3.1.174), encoded by WP_069392541.1 or WP_085304070.1 or WP_085304382.1.

Urea cycle and metabolism of amino groups
- 4-Aminobutanal + H2O + NADP+ -> 4-Aminobutanoate + 2 H+ + NADPH in the cytosol. 4-Aminobutyraldehyde:NAD+ oxidoreductase (EC 1.2.1.3), encoded by WP_085303190.1.

Aminosugars metabolism
- N-Acetyl-D-glucosamine 6-phosphate <-> N-Acetyl-D-glucosamine 1-phosphate in the cytosol. Phosphoacetylglucosamine mutase (EC 5.4.2.3), encoded by WP_069391063.1.

Nucleotide Metabolism
- AMP + Inorganic triphosphate <-> ADP + Diphosphate in the cytosol. Adenylate kinase (Inorganic triphosphate) (EC 2.7.4.3), encoded by WP_069392749.1.
- ATP + Ammonium + UTP -> ADP + CTP + 2 H+ + Phosphate in the cytosol. CTP synthase  NH3 (EC 6.3.4.2), encoded by WP_085305406.1.

Purine synthesis
- Adenosine + GTP -> AMP + GDP + H+ in the cytosol. Adenosine kinase, encoded by WP_069393540.1.
- Adenosine + DGTP -> AMP + DGDP + H+ in the cytosol. Adenosine kinase, encoded by WP_069393540.1.

Transport of unknown mechanism
- Acetamide [extracellular space] <-> Acetamide [cytosol]. Acetamide transport, extracellular, no gene assigned.

Thiamine metabolism
- 5-amino-1-(5-phospho-D-ribosyl)imidazole + 2 H+ -> 4-Amino-5-hydroxymethyl-2-methylpyrimidine + Glycolaldehyde + Phosphate in the cytosol. 4 amino 5 hydroxymethyl 2 methylpyrimidine synthetase, encoded by WP_085303917.1.
- H2O + Thiamin -> 4-Amino-5-hydroxymethyl-2-methylpyrimidine + 4-Methyl-5-(2-hydroxyethyl)-thiazole + H+ in the cytosol. Thiaminase (EC 3.5.99.2), encoded by WP_085303298.1.

Coenzymes and prosthetic groups
- 5-amino-1-(5-phospho-D-ribosyl)imidazole + H2O -> 4-Amino-5-hydroxymethyl-2-methylpyrimidine + Glycolaldehyde + 0.5 O2 + Phosphate in the cytosol. 4 amino 5 hydroxymethyl 2 methylpyrimidine synthetase, encoded by WP_085305758.1.

IMP Biosynthesis
- 5-amino-1-(5-phospho-D-ribosyl)imidazole + CO2 <-> 5-amino-1-(5-phospho-D-ribosyl)imidazole-4-carboxylate + H+ in the cytosol. Phosphoribosylaminoimidazole carboxylase (EC 4.1.1.21), encoded by (WP_069391188.1 and WP_085305736.1) or (WP_069391213.1 and WP_085305736.1).

Murein Recycling
- D-Alanyl-D-alanine + H2O -> 2 D-Alanine in the cytosol. D-alanine-D-alanine dipeptidase (EC 3.4.13.22), encoded by WP_069391139.1 or WP_085303082.1.

Glycerolipid metabolism
- D-Glyceraldehyde + H+ + NADPH -> Glycerol + NADP+ in the cytosol. Alcohol dehydrogenase  glycerol  NADP (EC 1.1.1.72), encoded by WP_069393665.1.
- D-Glyceraldehyde + H2O + NAD+ -> (R)-Glycerate + 2 H+ + NADH in the cytosol. D-Glyceraldehyde dehydrogenase (EC 1.2.1.3), encoded by WP_069393674.1 or WP_085303190.1.

Ubiquinone Biosynthesis
- 2-Demethylmenaquinone 8 + S-Adenosyl-L-methionine + H+ -> S-Adenosyl-L-homocysteine + Menaquinol 8 in the cytosol. S-adenosylmethione:2-demthylmenaquinone methyltransferase (menaquinone 8), encoded by WP_069391892.1.

beta-Alanine metabolism
- Beta-Alanine + Pyruvate <-> L-Alanine + Malonate semialdehyde in the cytosol. B alanine pyruvate aminotransferase (EC 2.6.1.18), no gene assigned.

Glycine, serine and threonine metabolism
- Betaine aldehyde + H2O + NAD+ -> Glycine betaine + 2 H+ + NADH in the cytosol. Betaine-aldehyde dehydrogenase (EC 1.2.1.8), encoded by WP_069393674.1 or WP_085303843.1.
- Glycine + H+ + Lipoylprotein -> CO2 + S Aminomethyldihydrolipoylprotein in the cytosol. Glycine-cleavage complex (EC 1.4.4.2), encoded by WP_085302388.1.

Alternate Carbon and Nitrogen source, Amines and Polyamines Metabolism
- Betaine aldehyde + H2O + NADP+ -> Glycine betaine + 2 H+ + NADPH in the cytosol. Betaine-aldehyde dehydrogenase (EC 1.2.1.8), encoded by WP_069393674.1 or WP_085303843.1.
- H2O + Choline sulfate -> Choline + H+ + Sulfate in the cytosol. CHOLINE-SULFATASE-RXN (EC 3.1.6.6), encoded by WP_085301974.1.

Pyrimidine metabolism
- CTP + H+ + H2O -> Ammonium + UTP in the cytosol. DCTP deaminase (EC 3.5.4.13), encoded by WP_069390691.1.

Purine metabolism
- ATP + Deoxyguanosine -> ADP + DGMP + H+ in the cytosol. Deoxyguanosine kinase (EC 2.7.1.113, 2.7.1.145, 2.7.1.74), no gene assigned.
- ATP + IDP -> ADP + ITP in the cytosol. Nucleoside diphosphate kinase  ATPIDP (EC 2.7.4.6), encoded by WP_069393446.1.

Folate biosynthesis
- Dihydroneopterin -> Glycolaldehyde + 2 Amino 4 hydroxy 6 hydroxymethyl 7 8 dihydropteridine in the cytosol. Dihydroneopterin aldolase, no gene assigned.

UTP/CTP de novo Synthesis
- (S)-Dihydroorotate + Menaquinone 6 <-> Orotate + Menaquinol 6 in the cytosol. DHORD3 (EC 1.3.3.1), encoded by WP_085302350.1.

Riboflavin metabolism
- GTP + 3 H2O -> Formate + 2 H+ + Diphosphate + 2 5 Diamino 6 hydroxy 4 5 phosphoribosylamino pyrimidine in the cytosol. GTP cyclohydrolase II, encoded by WP_069391962.1.
- H+ + H2O + 2 5 Diamino 6 hydroxy 4 5 phosphoribosylamino pyrimidine -> 5-Amino-6-(5'-phosphoribosylamino)uracil + Ammonium in the cytosol. Diaminohydroxyphosphoribosylaminopyrimidine deaminase, encoded by WP_069391957.1.

Fatty acid synthesis
- Decanoyl-ACP (n-C10:0ACP) + 3 H+ + Malonyl-[acyl-carrier protein] + 2 NADPH -> Acyl carrier protein + CO2 + Dodecanoyl-ACP (n-C12:0ACP) + H2O + 2 NADP+ in the cytosol. Fatty acid biosynthesis (n-C12:0), no gene assigned.

Methane metabolism
- Formate + NAD+ -> CO2 + NADH in the cytosol. Formate dehydrogenase (EC 1.2.1.2), encoded by WP_085304066.1.

Phosphate and sulfur
- O2 + Flavin mononucleotide reduced + Hexanesulfonate -> FMN + H+ + H2O + Sulfite + Hexanal in the cytosol. FMN dependent monooxygenase  hexanesulfonate, encoded by WP_085305526.1.
- O2 + Taurine + Flavin mononucleotide reduced -> FMN + H+ + H2O + Sulfite + Aminoacetaldehyde in the cytosol. FMN dependent monooxygenase  taurine, encoded by WP_085305526.1.

Respiratory chain
- NADP+ + Reduced ferredoxin <-> H+ + NADPH + Oxidized ferredoxin in the cytosol. FRDO (EC 1.18.1.2), encoded by WP_069393422.1 and WP_069393448.1.

Galactose metabolism
- Alpha-D-Galactose 1-phosphate + H+ + UTP <-> Diphosphate + UDPgalactose in the cytosol. Galactose 1 phosphate uridylyltransferase (EC 2.7.7.64), no gene assigned.

One carbon pool by folate
- 5,6,7,8-Tetrahydrofolate + S Aminomethyldihydrolipoylprotein -> 5,10-Methylenetetrahydrofolate + Ammonium + Dihydrolipolprotein in the cytosol. Glycine cleavage complex (EC 2.1.2.10), encoded by WP_085305612.1.

Glyoxylate and dicarboxylate metabolism
- Glycolate + O2 -> Glyoxylate + Hydrogen peroxide in the cytosol. Glycolate oxidase (EC 1.1.3.15), encoded by WP_069392090.1 or WP_085305422.1.
- Glyoxylate + H2O + NAD+ -> 2 H+ + NADH + Oxalate in the cytosol. Glyoxylate oxidase, encoded by WP_069393674.1 or WP_085303190.1.

Glyoxylate Metabolism
- ATP + (R)-Glycerate -> 3-Phospho-D-glycerate + ADP + H+ in the cytosol. Glycerate kinase (EC 2.7.1.31), encoded by WP_085305608.1.
- ATP + CoA + Oxalate -> AMP + Oxalyl-CoA + Diphosphate in the cytosol. OXACOAL (EC 6.2.1.8), no gene assigned.

Glutathione metabolism
- 2 Reduced glutathione + Hydrogen peroxide -> Oxidized glutathione + 2 H2O in the cytosol. Glutathione peridoxase (EC 1.11.1.9), encoded by WP_069392972.1.
- ATP + 2 H2O + 5-Oxoproline -> ADP + L-Glutamate + H+ + Phosphate in the cytosol. 5-Oxoproline amidohydrolase (ATP-hydrolysing) (ir) (EC 3.5.2.9), encoded by WP_085303434.1.

Butanoate metabolism
- CO2 + H2O <-> H+ + Bicarbonate in the cytosol. HCO3 equilibration reaction (EC 4.2.1.1), encoded by WP_069391888.1 or WP_069392075.1 or WP_069393170.1 (can also be spontaneous).

Tyrosine metabolism
- 2-Hydroxyhepta-2-4-dienedioate <-> 2-Oxohept-3-ene-1,7-dioate in the cytosol. 2-hydroxyhepta-2,4-diene-1,7-dioate isomerase, encoded by WP_069393489.1.
- H2O + 2-Oxohept-3-ene-1,7-dioate -> 2,4-Dihydroxyhept-2-enedioate in the cytosol. 2-oxo-hept-3-ene-1,7-dioate hydratase (EC 4.2.1.-), encoded by WP_085302731.1 or WP_085305790.1.

Terpenoid backbone biosynthesis
- Hydroxymethylglutaryl CoA -> Acetoacetate + Acetyl-CoA in the cytosol. Hydroxymethylglutaryl-CoA lyase (EC 4.1.3.4), encoded by WP_085303837.1.

Glycine, serine, alanine, and threonine metabolism
- L-Homoserine + NAD+ <-> L-Aspartate 4-semialdehyde + H+ + NADH in the cytosol. HSDx (EC 1.1.1.3), encoded by WP_069392064.1.

Channel-type facilitator
- Potassium [cytosol] + H+ [extracellular space] -> H+ [cytosol] + Potassium [extracellular space]. Potassium transport out via proton antiport, encoded by WP_085303232.1 or WP_085303233.1 or WP_085303235.1.
- Nitrite [cytosol] -> Nitrite [extracellular space]. Nitrite transport, extracellular, encoded by WP_085303432.1.

Starch and sucrose metabolism
- H2O + Maltose -> 2 D-Glucose in the cytosol. Alpha glucosidase (EC 3.2.1.20), encoded by WP_085304806.1.

Fructose and mannose metabolism
- GTP + H+ + D-Mannose 1-phosphate -> GDP-D-mannose + Diphosphate in the cytosol. Mannose 1 phosphate guanylyltransferase (EC 2.7.7.13), encoded by WP_085302571.1.

Inositol phosphate metabolism
- D-Glucose 6-phosphate -> 1D-myo-Inositol 1-phosphate in the cytosol. Myo Inositol 1 phosphate synthase (EC 5.5.1.4), encoded by WP_069391617.1.

1 2 Propanediol Catabolism
- CoA + NAD+ + Propanal <-> H+ + NADH + Propanoyl-CoA in the cytosol. Methylmalonate-semialdehyde dehydrogenase (propanol) (EC 1.2.1.87), encoded by WP_069392742.1.

Inositol Metabolism
- CoA + Malonate semialdehyde + NAD+ -> Acetyl-CoA + CO2 + NADH in the cytosol. Methylmalonate-semialdehyde dehydrogenase (malonic semialdehyde) (EC 1.2.1.27), encoded by WP_069392742.1.

Sugar Metabolism
- Maltoheptaose -> Maltooligosyltrehalose in the cytosol. MOTS, encoded by WP_085301776.1.
- H2O + Maltooligosyltrehalose -> Maltopentaose + Trehalose in the cytosol. MOTH, encoded by WP_085301774.1.

NAD Metabolism
- ATP + Deamino-NAD+ + L-Glutamine + H2O -> AMP + L-Glutamate + H+ + NAD+ + Diphosphate in the cytosol. Nicotinate-mononucleotide adenylyltransferase (EC 6.3.5.1), encoded by WP_069393405.1.
- H2O + NMN -> Phosphate + N Ribosylnicotinamide C11H15N2O5 in the cytosol. Nicotinamide ribonucleotide phosphohydrolase (EC 3.1.3.5), no gene assigned.

Nicotinate and nicotinamide metabolism
- H+ + Nicotinate + 5-Phospho-alpha-D-ribose 1-diphosphate -> Nicotinate D-ribonucleotide + Diphosphate in the cytosol. NAPRTase (EC 2.4.2.11), encoded by WP_085305038.1.

Other
- H+ + Ammonia <-> Ammonium in the cytosol. Ammomnium proton dissociation, spontaneous (no gene).

Biomass and maintenance functions
- ATP + H2O -> ADP + H+ + Phosphate in the cytosol. Nucleoside-triphosphatase (ATP) (EC 3.6.4.9), encoded by WP_069390548.1 or WP_069390666.1 or WP_069393328.1.
- ATP + H2O -> ADP + H+ + Phosphate in the cytosol. ATP maintenance requirement (EC 3.6.1.15, 3.6.1.3, 3.6.1.5), spontaneous (no gene).

Nitrite metabolism
- Nitrate + Reduced thioredoxin -> H2O + Nitrite + Oxidized thioredoxin in the cytosol. NTRARz, encoded by WP_069390931.1.

Central Metabolism
- Acetoacetate + Succinyl-CoA -> Acetoacetyl-CoA + Succinate in the cytosol. 3-oxoacid CoA-transferase (Succinyl-CoA: acetoacetate) (EC 2.8.3.5), encoded by WP_069392575.1 and WP_069392576.1.

Amino Acid Metabolism
- Glyceraldehyde 3-phosphate + L-Glutamine + Alpha-D-Ribose 5-phosphate -> L-Glutamate + H+ + 3 H2O + Phosphate + Pyridoxal 5'-phosphate in the cytosol. Pyridoxal-5-phosphate synthase, encoded by WP_069392863.1 and WP_069392865.1.
- N2-Acetyl-L-ornithine + L-Glutamate <-> N-Acetyl-L-glutamate + Ornithine in the cytosol. Ornithine transacetylase (EC 2.3.1.35), encoded by WP_085301821.1 or WP_085304101.1.

Photorespiration/Glyoxylate Degredation
- H+ + Oxalate -> CO2 + Formate in the cytosol. Oxalate decarboxylase (EC 4.1.1.2), no gene assigned.

Gluconeogenesis
- H+ + Pyruvate + Lipoamide -> CO2 + S-Acetyldihydrolipoamide in the cytosol. Pyruvate dehydrogenase (lipoamide) (EC 1.2.4.1), encoded by WP_085303186.1 or (WP_069393567.1 and WP_085304364.1).
- CoA + S-Acetyldihydrolipoamide <-> Acetyl-CoA + Dihydrolipoamide in the cytosol. Pyruvate dehydrogenase (dihydrolipoamide) reversible (EC 2.3.1.12), encoded by WP_085304366.1.

Phenylalanine metabolism
- H+ + L-Phenylalanine -> CO2 + Phenethylamine in the cytosol. L-Phenylalanine carboxy-lyase (EC 4.1.1.53), encoded by WP_085303057.1.
- H2O + O2 + Phenethylamine -> Hydrogen peroxide + Ammonium + Phenylacetaldehyde in the cytosol. Phenethylamine oxidase (EC 1.4.3.6), no gene assigned.

Transport, Outer Membrane
- Protoheme [periplasm] -> Protoheme [extracellular space]. Protoheme transport irreversible out via diffusion (periplasm to extracellular), no gene assigned.
- H+ [periplasm] + Salmochelin-S4-Fe-III [extracellular space] -> H+ [cytosol] + Salmochelin-S4-Fe-III [periplasm]. Salmochelin S4 Fe III transport via ton system extracellular, no gene assigned.

Respiration
- ATP + Diphosphate -> ADP + Inorganic triphosphate in the cytosol. Polyphosphate kinase, encoded by WP_085302533.1 or WP_085304472.1.
- ATP + Phosphate -> ADP + Diphosphate in the cytosol. Polyphosphate kinase, encoded by WP_085302533.1.

CoA Biosynthesis
- D-4'-Phosphopantothenate + ATP + L-Cysteine -> N-((R)-4-Phosphopantothenoyl)-L-cysteine + AMP + H+ + Diphosphate in the cytosol. 4'-Phosphopantothenate:L-cysteine ligase (EC 6.3.2.5), encoded by WP_069391949.1.

Nucleotides
- ATP + H+ + Sulfate -> Adenosine 5'-phosphosulfate + Diphosphate in the cytosol. Sulfate adenylyltransferase (EC 2.7.7.4), encoded by WP_069392073.1 and WP_069392074.1.

Cofactor Metabolism
- Isochorismate + Succinic semialdehyde -> 2-Succinyl-6-hydroxy-2,4-cyclohexadiene-1-carboxylate + Pyruvate in the cytosol. SHCHCS, encoded by WP_069391787.1.
- Fe2+ + Sirohydrochlorin 2 -> 2 H+ + Siroheme in the cytosol. SHCHF2, encoded by WP_085304859.1.

Alanine, aspartate and glutamate metabolism
- Pyruvate + L-Serine <-> L-Alanine + Hydroxypyruvate in the cytosol. Serine-pyruvate aminotransferase (EC 2.6.1.51), no gene assigned.

Energy Metabolism
- FADH2 + Ubiquinone -> FAD + Ubiquinol in the cytosol. Succinate dehydrogenase cytochrome b, encoded by WP_085305689.1.

Cofactor and Prosthetic Group Metabolism
- Hydrogen peroxide + Reduced thioredoxin -> 2 H2O + Oxidized thioredoxin in the cytosol. Hydrogen peroxide reductase (thioredoxin) (EC 1.11.1.16), encoded by WP_069392972.1 or (WP_069393581.1 and WP_085301731.1) or (WP_069393581.1 and WP_085304197.1).

Tryptophan metabolism
- 2-Oxoglutarate + L-Tryptophan <-> L-Glutamate + Indolepyruvate in the cytosol. Tryptophan transaminase (EC 2.6.1.27), encoded by WP_069392076.1.

Nucleotides and nucleic acids
- 2 H2O + O2 + Urate -> Allantoin + CO2 + Hydrogen peroxide in the cytosol. Uricase (EC 1.7.3.3), encoded by WP_069390903.1.

Aromatic Compounds Degradation, Toluene Pathway
- H+ + NADH + O2 + Toluene -> H2O + NAD+ + Benzyl alcohol in the cytosol. Toluene monooxygenase  pWW0 (EC 1.14.13, 1.14.13.), encoded by WP_069390659.1 and WP_069393184.1.